L-arginine biosynthesis in Enterococcus italicus DSM 15952

Class: Amino-acid biosynthesis. Proteins placed by automatic annotation (unreviewed entries).

Sub-pathway: N(2)-acetyl-L-ornithine from L-glutamate
Step 1 of 4: amino-acid N-acetyltransferase (EC 2.3.1.1); glutamate N-acetyltransferase (EC 2.3.1.35). Genes: argJ (HMPREF9088_1968, E6LHX8)
  L-glutamate + acetyl-CoA = N-acetyl-L-glutamate + CoA + H(+) [RHEA:24292]
  N(2)-acetyl-L-ornithine + L-glutamate = N-acetyl-L-glutamate + L-ornithine [RHEA:15349]
Step 2 of 4: acetylglutamate kinase (EC 2.7.2.8). Genes: argB (HMPREF9088_1967, E6LHX7)
  N-acetyl-L-glutamate + ATP = N-acetyl-L-glutamyl 5-phosphate + ADP [RHEA:14629]
Step 3 of 4: N-acetyl-gamma-glutamyl-phosphate reductase (EC 1.2.1.38). Genes: argC (HMPREF9088_1969, E6LHX9)
  N-acetyl-L-glutamate 5-semialdehyde + phosphate + NADP(+) = N-acetyl-L-glutamyl 5-phosphate + NADPH + H(+) [RHEA:21588]
Step 4 of 4: acetylornithine transaminase (EC 2.6.1.11). Genes: argD (HMPREF9088_1966, E6LHX6)
  N(2)-acetyl-L-ornithine + 2-oxoglutarate = N-acetyl-L-glutamate 5-semialdehyde + L-glutamate [RHEA:18049]

Sub-pathway: carbamoyl phosphate from bicarbonate
Step 1 of 1: carbamoyl-phosphate synthase (glutamine-hydrolyzing) (EC 6.3.5.5). Genes: carA (HMPREF9088_1275, E6LFY5)
  hydrogencarbonate + L-glutamine + 2 ATP + H2O = carbamoyl phosphate + L-glutamate + 2 ADP + phosphate + 2 H(+) [RHEA:18633]
  L-glutamine + H2O = L-glutamate + NH4(+) [RHEA:15889]
Step 1 of 1: carbamoyl-phosphate synthase (glutamine-hydrolyzing) (EC 6.3.5.5); carbamoyl-phosphate synthase (ammonia) (EC 6.3.4.16). Genes: carB (HMPREF9088_1274, E6LFY4)
  hydrogencarbonate + L-glutamine + 2 ATP + H2O = carbamoyl phosphate + L-glutamate + 2 ADP + phosphate + 2 H(+) [RHEA:18633]
  hydrogencarbonate + NH4(+) + 2 ATP = carbamoyl phosphate + 2 ADP + phosphate + 2 H(+) [RHEA:18029]

Sub-pathway: L-arginine from L-ornithine and carbamoyl phosphate
Step 2 of 3: argininosuccinate synthase (EC 6.3.4.5). Genes: argG (HMPREF9088_0857, E6LER7)
  L-citrulline + L-aspartate + ATP = 2-(N(omega)-L-arginino)succinate + AMP + diphosphate + H(+) [RHEA:10932]
Step 3 of 3: argininosuccinate lyase (EC 4.3.2.1). Genes: argH (HMPREF9088_0856, E6LER6)
  2-(N(omega)-L-arginino)succinate = fumarate + L-arginine [RHEA:24020]

Not placed at a step:
Other members. Genes: argR (HMPREF9088_0095, E6LCK5), argR (HMPREF9088_1609, E6LGW9)
